Pantothenate and CoA biosynthesis - Lachnoclostridium sp. YL32
KEGG pathway lacy00770
Organism: Lachnoclostridium sp. YL32 (Prokaryotes > Bacteria > Clostridia > Lachnoclostridium)
Projected from a reference pathway through KEGG orthologs, so not all of it need apply to this organism.
Class: Metabolism > Metabolism of cofactors and vitamins

[Coenzyme A biosynthesis, pantothenate => CoA (module M00120, complete in this genome)]
(1) Pantothenate => D-4'-Phosphopantothenate. ATP + Pantothenate <=> ADP + D-4'-Phosphopantothenate (R03018, EC 2.7.1.33). Catalysed by type III pantothenate kinase: A4V08_32885.
(2) D-4'-Phosphopantothenate => (R)-4'-Phosphopantothenoyl-L-cysteine. CTP + D-4'-Phosphopantothenate + L-Cysteine <=> CMP + Diphosphate + (R)-4'-Phosphopantothenoyl-L-cysteine (R04231, EC 6.3.2.5). Catalysed by phosphopantothenoylcysteine decarboxylase / phosphopantothenate---cysteine ligase: A4V08_32890.
(3) (R)-4'-Phosphopantothenoyl-L-cysteine => Pantetheine 4'-phosphate. (R)-4'-Phosphopantothenoyl-L-cysteine <=> Pantetheine 4'-phosphate + CO2 (R03269, EC 4.1.1.36). Catalysed by phosphopantothenoylcysteine decarboxylase / phosphopantothenate---cysteine ligase: A4V08_32890.
(4) Pantetheine 4'-phosphate <=> Dephospho-CoA. ATP + Pantetheine 4'-phosphate <=> Diphosphate + Dephospho-CoA (R03035, EC 2.7.7.3). Catalysed by pantetheine-phosphate adenylyltransferase: A4V08_31435, A4V08_34815.
(5) Dephospho-CoA => CoA. ATP + Dephospho-CoA <=> ADP + CoA (R00130, EC 2.7.1.24). Catalysed by dephospho-CoA kinase: A4V08_01570.

[Pyrimidine degradation, uracil => beta-alanine, thymine => 3-aminoisobutanoate (module M00046, partly present)]
(1) Uracil <=> 5,6-Dihydrouracil. 5,6-Dihydrouracil + NAD+ <=> Uracil + NADH + H+ (R00977, EC 1.3.1.1). Catalysed by dihydropyrimidine dehydrogenase (NAD+) subunit PreA: A4V08_30645.
(2) 5,6-Dihydrouracil => 3-Ureidopropionate. 5,6-Dihydrouracil + H2O <=> 3-Ureidopropionate (R02269, EC 3.5.2.2). Catalysed by dihydropyrimidinase: A4V08_07950, A4V08_10230, A4V08_30605.
(3) 3-Ureidopropionate => beta-Alanine. 3-Ureidopropionate + H2O <=> beta-Alanine + CO2 + Ammonia (R00905, EC 3.5.1.6). Catalysed by beta-ureidopropionase / N-carbamoyl-L-amino-acid hydrolase: A4V08_00325, A4V08_24995.
(4) New starting compound: Thymine => (R)-5,6-Dihydrothymine. (R)-5,6-Dihydrothymine + NAD+ <=> Thymine + NADH + H+ (R11026, EC 1.3.1.1). Catalysed by dihydropyrimidine dehydrogenase (NAD+) subunit PreA: A4V08_30645.
(5) (R)-5,6-Dihydrothymine => (R)-3-Ureidoisobutyrate. (R)-5,6-Dihydrothymine + H2O <=> (R)-3-Ureidoisobutyrate (R03055, EC 3.5.2.2). Catalysed by dihydropyrimidinase: A4V08_07950, A4V08_10230, A4V08_30605.
(6) (R)-3-Ureidoisobutyrate => (R)-3-Amino-2-methylpropanoate. (R)-3-Ureidoisobutyrate + H2O <=> (R)-3-Amino-2-methylpropanoate + CO2 + Ammonia (R04666, EC 3.5.1.6). Catalysed by beta-ureidopropionase / N-carbamoyl-L-amino-acid hydrolase: A4V08_00325, A4V08_24995.

[Further reactions]
- 2-Dehydropantoate <=> (R)-Pantoate. (R)-Pantoate + NADP+ <=> 2-Dehydropantoate + NADPH + H+ (R02472, EC 1.1.1.169). Catalysed by 2-dehydropantoate 2-reductase: A4V08_08600, A4V08_26400, A4V08_27115.
- L-Valine <=> 3-Methyl-2-oxobutanoic acid. L-Valine + 2-Oxoglutarate <=> 3-Methyl-2-oxobutanoic acid + L-Glutamate (R01214, EC 2.6.1.42). Catalysed by branched-chain amino acid aminotransferase: A4V08_13560.
- CoA + Apo-[acyl-carrier protein] => Acyl-carrier protein + Adenosine 3',5'-bisphosphate. CoA + Apo-[acyl-carrier protein] <=> Adenosine 3',5'-bisphosphate + Acyl-carrier protein (R01625, EC 2.7.8.7, 2.7.8.-). Catalysed by holo-[acyl-carrier protein] synthase: A4V08_34310; 4'-phosphopantetheinyl transferase: A4V08_01235, A4V08_11030, A4V08_12085, A4V08_33050.
- Pyruvate => (S)-2-Acetolactate. (S)-2-Acetolactate + CO2 <=> 2 Pyruvate (R00226, EC 2.2.1.6). Catalysed by acetolactate synthase I/II/III large subunit: A4V08_21450, A4V08_21950, A4V08_23505; acetolactate synthase I/III small subunit: A4V08_06960.
- (S)-2-Acetolactate => (R)-2,3-Dihydroxy-3-methylbutanoate. (R)-2,3-Dihydroxy-3-methylbutanoate + NADP+ <=> (S)-2-Acetolactate + NADPH + H+ (R04439, EC 1.1.1.86). Catalysed by ketol-acid reductoisomerase: A4V08_06955.
- (R)-2,3-Dihydroxy-3-methylbutanoate => 3-Methyl-2-oxobutanoic acid. (R)-2,3-Dihydroxy-3-methylbutanoate <=> 3-Methyl-2-oxobutanoic acid + H2O (R04441, EC 4.2.1.9). Catalysed by dihydroxy-acid dehydratase: A4V08_07745, A4V08_09265, A4V08_14520, A4V08_23500.
- Pantetheine => Pantetheine 4'-phosphate. ATP + Pantetheine <=> ADP + Pantetheine 4'-phosphate (R02971, EC 2.7.1.33). Catalysed by type III pantothenate kinase: A4V08_32885.
- N-((R)-Pantothenoyl)-L-cysteine => (R)-4'-Phosphopantothenoyl-L-cysteine. ATP + N-((R)-Pantothenoyl)-L-cysteine <=> ADP + (R)-4'-Phosphopantothenoyl-L-cysteine (R04391, EC 2.7.1.33). Catalysed by type III pantothenate kinase: A4V08_32885.

[Modules complete in this genome]
- Valine/isoleucine biosynthesis, pyruvate => valine / 2-oxobutanoate => isoleucine (M00019)
- Coenzyme A biosynthesis, pantothenate => CoA (M00120)
